# Carbon fixation pathways in prokaryotes - Pseudomonas alloputida
KEGG pathway pald00720
Organism: Pseudomonas alloputida (Prokaryotes > Bacteria > other Gammaproteobacteria > Pseudomonas)
Projected from a reference pathway through KEGG orthologs, so not all of it need apply to this organism.
Class: Metabolism > Energy metabolism

[Reductive citrate cycle (Arnon-Buchanan cycle) (module M00173, partly present)]
1) Acetyl-CoA => Pyruvate. Reaction R01196 or R10866. No gene is listed for this step.
2) Pyruvate => Phosphoenolpyruvate. ATP + Pyruvate + H2O <=> AMP + Phosphoenolpyruvate + Orthophosphate (R00199, EC 2.7.9.2). Catalysed by pyruvate, water dikinase: ppsA (LU682_020590).
3) Phosphoenolpyruvate => Oxaloacetate. Orthophosphate + Oxaloacetate <=> H2O + Phosphoenolpyruvate + CO2 (R00345, EC 4.1.1.31). Catalysed by phosphoenolpyruvate carboxylase: ppc (LU682_023360).
Alternative to steps 2-3: Pyruvate => Oxaloacetate. ATP + Pyruvate + HCO3- <=> ADP + Orthophosphate + Oxaloacetate (R00344, EC 6.4.1.1). Catalysed by pyruvate carboxylase subunit A: LU682_029320; pyruvate carboxylase subunit B: oadA (LU682_029315).
4) Oxaloacetate => (S)-Malate. (S)-Malate + NAD+ <=> Oxaloacetate + NADH + H+ (R00342, EC 1.1.1.37). Catalysed by malate dehydrogenase: LU682_003540.
5) (S)-Malate <=> Fumarate. (S)-Malate <=> Fumarate + H2O (R01082, EC 4.2.1.2). Catalysed by fumarate hydratase, class I: LU682_004800; fumarate hydratase, class II: LU682_022110, LU682_005040.
6) Fumarate <=> Succinate. Quinone + Succinate <=> Hydroquinone + Fumarate (R02164, EC 1.3.5.1). Catalysed by succinate dehydrogenase flavoprotein subunit: sdhA (LU682_009155); succinate dehydrogenase iron-sulfur subunit: LU682_009160; succinate dehydrogenase cytochrome b subunit: sdhC (LU682_009145); succinate dehydrogenase membrane anchor subunit: sdhD (LU682_009150).
7) Succinate => Succinyl-CoA. ATP + Succinate + CoA <=> ADP + Orthophosphate + Succinyl-CoA (R00405, EC 6.2.1.5). Catalysed by succinyl-CoA synthetase alpha subunit: sucD (LU682_009185); succinyl-CoA synthetase beta subunit: sucC (LU682_009180).
8) Succinyl-CoA => 2-Oxoglutarate. Reaction R01197. No gene is listed for this step.
9) 2-Oxoglutarate => Isocitrate. Isocitrate + NADP+ <=> 2-Oxoglutarate + CO2 + NADPH + H+ (R00267, EC 1.1.1.42). Catalysed by isocitrate dehydrogenase: LU682_009980, icd (LU682_009985).
10) Isocitrate => cis-Aconitate. Isocitrate <=> cis-Aconitate + H2O (R01900, EC 4.2.1.3). Catalysed by aconitate hydratase: acnA (LU682_020390); aconitate hydratase 2 / 2-methylisocitrate dehydratase: acnB (LU682_019280).
11) cis-Aconitate => Citrate. Citrate <=> cis-Aconitate + H2O (R01325, EC 4.2.1.3). Catalysed by aconitate hydratase: acnA; aconitate hydratase 2 / 2-methylisocitrate dehydratase: acnB.
12) Citrate => (3S)-Citryl-CoA. Reaction R01322. No gene is listed for this step.
13) (3S)-Citryl-CoA => Oxaloacetate + Acetyl-CoA. Reaction R00354. No gene is listed for this step.

[Further reactions]
Acetyl-CoA => Malonyl-CoA. ATP + Acetyl-CoA + HCO3- <=> ADP + Orthophosphate + Malonyl-CoA (R00742, EC 6.4.1.2). Catalysed by acetyl-CoA carboxylase, biotin carboxylase subunit: accC (LU682_002965); acetyl-CoA carboxylase carboxyl transferase subunit alpha: LU682_023120; acetyl-CoA carboxylase carboxyl transferase subunit beta: accD (LU682_021050); acetyl-CoA carboxylase biotin carboxyl carrier protein: accB (LU682_002970).
Acetoacetyl-CoA => Acetyl-CoA. 2 Acetyl-CoA <=> CoA + Acetoacetyl-CoA (R00238, EC 2.3.1.16, 2.3.1.9). Catalysed by acetyl-CoA C-acetyltransferase: LU682_025270, LU682_003085, LU682_011415, LU682_013240, LU682_019865, LU682_020745.
10-Formyltetrahydrofolate => 5,10-Methenyltetrahydrofolate. 5,10-Methenyltetrahydrofolate + H2O <=> 10-Formyltetrahydrofolate + H+ (R01655, EC 3.5.4.9). Catalysed by methylenetetrahydrofolate dehydrogenase (NADP+) / methenyltetrahydrofolate cyclohydrolase: folD (LU682_013605), folD (LU682_019510).
5,10-Methenyltetrahydrofolate => 5,10-Methylenetetrahydrofolate. 5,10-Methylenetetrahydrofolate + NADP+ <=> 5,10-Methenyltetrahydrofolate + NADPH (R01220, EC 1.5.1.5). Catalysed by methylenetetrahydrofolate dehydrogenase (NADP+) / methenyltetrahydrofolate cyclohydrolase: folD.
5,10-Methylenetetrahydrofolate => 5-Methyltetrahydrofolate. 5-Methyltetrahydrofolate + NAD+ <=> 5,10-Methylenetetrahydrofolate + NADH + H+ (R07168, EC 1.5.1.54). Catalysed by methylenetetrahydrofolate reductase (NADH): LU682_025280, metF (LU682_027110).
Acetyl-CoA <=> Acetyl phosphate. Acetyl-CoA + Orthophosphate <=> CoA + Acetyl phosphate (R00230, EC 2.3.1.8). Catalysed by phosphate acetyltransferase: pta (LU682_004190).
Acetate => Acetyl-CoA. ATP + Acetate + CoA <=> AMP + Diphosphate + Acetyl-CoA (R00235, EC 6.2.1.1). Catalysed by acetyl-CoA synthetase: acs (LU682_025635), acs (LU682_007840), LU682_019875.
